One subsystem of Path2Models BMID000000140310, a genome-scale metabolic model of Herpetosiphon aurantiacus (strain ATCC 23779 / DSM 785): 19 reactions and 32 genes.
The model assigns no subsystems; reactions are grouped by the KEGG pathway of their KEGG reaction, so a group may be only a fragment of its pathway. Arrows are two-way because the pipeline did not curate directions.

1. Butanoyl-CoA:oxygen 2-oxidoreductase, EC 1.3.3.6, 1.3.8.1, 1.3.8.7, 1.3.99.-, 1.3.99.2, 1.3.99.3
   H(+) + crotonoyl-CoA(4-) + FADH2 <-> H(+) + butanoyl-CoA + FAD  (intracellular)
   Genes: Haur_0958

2. Butanoyl-CoA:(acceptor) 2,3-oxidoreductase, EC 1.3.1.44, 1.3.8.1, 1.3.99.2
   H(+) + NADH(2-) + crotonoyl-CoA(4-) <-> butanoyl-CoA + NAD(+)  (intracellular)
   Genes: Haur_0958

3. Butanoyl-CoA:acetate CoA-transferase, EC 2.8.3.8
   acetyl-CoA(4-) + butyrate <-> butanoyl-CoA + acetate  (intracellular)
   Genes: MetaCyc_GHYA_822_MONOMER

4. butanal:NADP+ oxidoreductase (CoA-acylating), EC 1.2.1.10, 1.2.1.57
   H(+) + butanoyl-CoA + NADPH <-> butanal + CoA + NADP(+)  (intracellular)

5. R03545, EC 1.1.1.-
   H(+) + butanal + NADPH <-> butan-1-ol + NADP(+)  (intracellular)

6. R03544, EC 1.1.1.-
   H(+) + NADH(2-) + butanal <-> butan-1-ol + NAD(+)  (intracellular)

7. (S)-3-Hydroxybutanoyl-CoA:NAD+ oxidoreductase, EC 1.1.1.157, 1.1.1.211, 1.1.1.35
   H(+) + NADH(2-) + acetoacetyl-CoA(4-) <-> (S)-3-hydroxybutanoyl-CoA(4-) + NAD(+)  (intracellular)
   Genes: Haur_4394 or Haur_1203 or Haur_3968

8. (S)-3-Hydroxybutanoyl-CoA:NADP+ oxidoreductase, EC 1.1.1.157, 1.1.1.35
   H(+) + acetoacetyl-CoA(4-) + NADPH <-> (S)-3-hydroxybutanoyl-CoA(4-) + NADP(+)  (intracellular)
   Genes: Haur_1203 or Haur_3968 or Haur_4394

9. (S)-3-Hydroxybutanoyl-CoA hydro-lyase, EC 4.2.1.-, 4.2.1.116, 4.2.1.17, 4.2.1.55
   H2O + crotonoyl-CoA(4-) <-> (S)-3-hydroxybutanoyl-CoA(4-)  (intracellular)
   Genes: Haur_1202 or MetaCyc_GHYA_853_MONOMER or MetaCyc_GHYA_867_MONOMER or MetaCyc_GHYA_1224_MONOMER or MetaCyc_GHYA_4288_MONOMER

10. 4-aminobutanoate:2-oxoglutarate aminotransferase, EC 2.6.1.19
   4-oxobutanoate + L-glutamate <-> 4-aminobutanoate + 2-oxoglutarate  (intracellular)
   Genes: Haur_0139

11. 4-aminobutyrate transaminase (pyruvate dependent), EC 2.6.1.-, 2.6.1.96
   4-oxobutanoate + L-alanine zwitterion <-> 4-aminobutanoate + pyruvate  (intracellular)
   Genes: Haur_0139

12. pyruvate:pyruvate acetaldehydetransferase (decarboxylating), EC 2.2.1.6, 4.1.3.18
   H(+) + 2 pyruvate <-> CO(2) + 2-acetyllactate  (intracellular)
   Genes: Haur_4448 or Haur_4449 or MetaCyc_GHYA_4503_MONOMER or MetaCyc_GHYA_4504_MONOMER

13. pyruvate:ferredoxin 2-oxidoreductase (CoA-acetylating), EC 1.2.7.-, 1.2.7.1
   H(+) + CO(2) + reduced ferredoxin + acetyl-CoA(4-) <-> CoA + oxidized ferredoxin + pyruvate  (intracellular)
   Genes: Haur_4513 or Haur_4634 or Haur_4635 or Haur_4636

14. Acetyl-CoA:formate C-acetyltransferase, EC 1.97.1.4, 2.3.1.54
   CoA + pyruvate <-> acetyl-CoA(4-) + formate  (intracellular)
   Genes: Haur_4513 or Haur_4634 or Haur_4635 or Haur_4636

15. Acetyl-CoA:acetyl-CoA C-acetyltransferase, EC 2.3.1.16, 2.3.1.9
   CoA + acetoacetyl-CoA(4-) <-> 2 acetyl-CoA(4-)  (intracellular)
   Genes: Haur_0522 or Haur_3870

16. acetyl-CoA:acetoacetyl-CoA C-acetyltransferase (thioester-hydrolysing, carboxymethyl-forming), EC 2.3.3.10, 4.1.3.5
   H(+) + CoA + (3S)-3-hydroxy-3-methylglutaryl-CoA(5-) <-> acetoacetyl-CoA(4-) + H2O + acetyl-CoA(4-)  (intracellular)
   Genes: Haur_3869

17. (S)-3-hydroxy-3-methylglutaryl-CoA acetoacetate-lyase (acetyl-CoA-forming), EC 4.1.3.4
   acetoacetate + acetyl-CoA(4-) <-> (3S)-3-hydroxy-3-methylglutaryl-CoA(5-)  (intracellular)
   Genes: Haur_0762 or MetaCyc_GHYA_774_MONOMER

18. (3R)-3-Hydroxybutanoyl-CoA hydro-lyase, EC 1.1.1.36, 4.2.1.55
   H2O + crotonoyl-CoA(4-) <-> (R)-3-hydroxybutanoyl-CoA(4-)  (intracellular)
   Genes: Haur_1202

19. Succinate:ubiquinone oxidoreductase, EC 1.3.5.1
   succinate(2-) + Ubiquinone <-> Ubiquinol + fumarate(2-)  (intracellular)
   Genes: Haur_1732 or Haur_1733 or Haur_1734 or Haur_3453 or Haur_3783 or Haur_3784 or Haur_3785 or Haur_3786

Subsystem: Butanoate metabolism